Carbohydrate-active enzymes of one genome, by CAZy family (locus or protein name [GenBank protein]).
GlycosylTransferases (GT) in 8 proteins

GT1
  MK0977 [AAM02190.1]
GT2
  MK0565 [AAM01780.1]
  MK0880 [AAM02093.1]
GT4
  MK1306 [AAM02519.1]
  MK1083 [AAM02296.1]
GT28
  MurG [AAM01587.1]
GT81
  MK1381 [AAM02594.1]
GTnc
  MK0490 [AAM01705.1]

This is Methanopyrus kandleri AV19.